A KEGG organism pathway
Organism: Blastochloris tepida (Prokaryotes > Bacteria > Alphaproteobacteria > Blastochloris)
Genes are placed on KEGG's reference pathway by orthology. The organism may not use every step.

[Reaction sequence 1 (genes listed for only part of it)]
1) Uroporphyrinogen III => Precorrin 2. 2 S-Adenosyl-L-methionine + Uroporphyrinogen III <=> 2 S-Adenosyl-L-homocysteine + Precorrin 2 (R03194, EC 2.1.1.107). Catalysed by uroporphyrin-III C-methyltransferase / precorrin-2 dehydrogenase / sirohydrochlorin ferrochelatase: BLTE_21400, cysG (BLTE_30700); uroporphyrin-III C-methyltransferase: cobA (BLTE_14770).
2) Precorrin 2 => Precorrin 3A. S-Adenosyl-L-methionine + Precorrin 2 <=> S-Adenosyl-L-homocysteine + Precorrin 3A + H+ (R03948, EC 2.1.1.130). Catalysed by precorrin-2/cobalt-factor-2 C20-methyltransferase: cobI (BLTE_12870).
3) Precorrin 3A => Precorrin 3B. Reaction R05217. No gene is listed for this step.
4) Precorrin 3B => Precorrin 4. S-Adenosyl-L-methionine + Precorrin 3B <=> S-Adenosyl-L-homocysteine + Precorrin 4 (R05180, EC 2.1.1.131). Catalysed by precorrin-3B C17-methyltransferase / cobalt-factor III methyltransferase: cobJ (BLTE_12880).
5) Precorrin 4 => Precorrin 5. S-Adenosyl-L-methionine + Precorrin 4 <=> S-Adenosyl-L-homocysteine + Precorrin 5 (R05181, EC 2.1.1.133). Catalysed by precorrin-4/cobalt-precorrin-4 C11-methyltransferase: cobM (BLTE_14790).
6) Precorrin 5 => Precorrin 6X. Precorrin 6X + Acetate + S-Adenosyl-L-homocysteine <=> Precorrin 5 + S-Adenosyl-L-methionine + H2O (R05219, EC 2.1.1.152). Catalysed by precorrin-6A synthase: BLTE_23750.
7) Precorrin 6X => Precorrin 6Y. Precorrin 6Y + NADP+ <=> Precorrin 6X + NADPH + H+ (R05150, EC 1.3.1.54). Catalysed by precorrin-6A/cobalt-precorrin-6A reductase: cobK (BLTE_15790).
8) Precorrin 6Y => Precorrin 8X. 2 S-Adenosyl-L-methionine + Precorrin 6Y <=> 2 S-Adenosyl-L-homocysteine + Precorrin 8X + CO2 (R05149, EC 2.1.1.132). Catalysed by precorrin-6B C5,15-methyltransferase / cobalt-precorrin-6B C5,C15-methyltransferase: cobL (BLTE_15780).
9) Precorrin 8X <=> Hydrogenobyrinate (R05177, EC 5.4.99.61). Catalysed by precorrin-8X/cobalt-precorrin-8 methylmutase: cobH (BLTE_12860).
10) Hydrogenobyrinate => Hydrogenobyrinate a,c diamide. Hydrogenobyrinate + 2 L-Glutamine + 2 ATP + 2 H2O <=> Hydrogenobyrinate a,c diamide + 2 Orthophosphate + 2 L-Glutamate + 2 ADP (R05224, EC 6.3.5.9). Catalysed by cobyrinic acid a,c-diamide synthase: cobB_1 (BLTE_14780), cbiA (BLTE_30720).
11) Hydrogenobyrinate a,c diamide => Cob(II)yrinate a,c diamide. Hydrogenobyrinate a,c diamide + Cobalt ion + ATP + H2O <=> Cob(II)yrinate a,c diamide + Orthophosphate + ADP + H+ (R05227, EC 6.6.1.2). Catalysed by cobaltochelatase CobN: cobN (BLTE_06950); cobaltochelatase CobS: BLTE_13450, cobS_2 (BLTE_33640); cobaltochelatase CobT: cobT_2 (BLTE_33650).

[Reaction sequence 2 (genes listed for only part of it)]
1) Uroporphyrinogen III => Precorrin 2. Reaction R03194 (BLTE_21400, cysG, cobA), as in step 1 of reaction sequence 1.
2) Precorrin 2 => Sirohydrochlorin. Precorrin 2 + NAD+ <=> Sirohydrochlorin + NADH + H+ (R03947, EC 1.3.1.76). Catalysed by uroporphyrin-III C-methyltransferase / precorrin-2 dehydrogenase / sirohydrochlorin ferrochelatase: BLTE_21400, cysG.
3) Sirohydrochlorin => Cobalt-sirohydrochlorin. Reaction R05807. No gene is listed for this step.
4) Cobalt-sirohydrochlorin => Cobalt-factor III. Cobalt-sirohydrochlorin + S-Adenosyl-L-methionine <=> Cobalt-factor III + S-Adenosyl-L-homocysteine (R05808, EC 2.1.1.151). Catalysed by precorrin-2/cobalt-factor-2 C20-methyltransferase: cobI.
5) Cobalt-factor III => Cobalt-precorrin 4. S-Adenosyl-L-methionine + Cobalt-factor III + Reduced acceptor <=> S-Adenosyl-L-homocysteine + Cobalt-precorrin 4 + Acceptor (R11580, EC 2.1.1.272). Catalysed by precorrin-3B C17-methyltransferase / cobalt-factor III methyltransferase: cobJ.
6) Cobalt-precorrin 4 => Cobalt-precorrin 5A. Cobalt-precorrin 4 + S-Adenosyl-L-methionine <=> Cobalt-precorrin 5A + S-Adenosyl-L-homocysteine (R05810, EC 2.1.1.271). Catalysed by precorrin-4/cobalt-precorrin-4 C11-methyltransferase: cobM.
7) Cobalt-precorrin 5A => Cobalt-precorrin 5B. Reaction R07772. No gene is listed for this step.
8) Cobalt-precorrin 5B => Cobalt-precorrin 6. Reaction R07773. No gene is listed for this step.
9) Cobalt-precorrin 6 => Cobalt-dihydro-precorrin 6. Cobalt-precorrin 6 + NADH + H+ <=> Cobalt-dihydro-precorrin 6 + NAD+ (R05812, EC 1.3.1.106). Catalysed by precorrin-6A/cobalt-precorrin-6A reductase: cobK.
10) Cobalt-dihydro-precorrin 6 => Cobalt-precorrin 7. Cobalt-dihydro-precorrin 6 + S-Adenosyl-L-methionine <=> Cobalt-precorrin 7 + S-Adenosyl-L-homocysteine + CO2 (R07774, EC 2.1.1.196). Catalysed by precorrin-6B C5,15-methyltransferase / cobalt-precorrin-6B C5,C15-methyltransferase: cobL.
11) Cobalt-precorrin 7 => Cobalt-precorrin 8. Cobalt-precorrin 7 + S-Adenosyl-L-methionine <=> Cobalt-precorrin 8 + S-Adenosyl-L-homocysteine (R07775, EC 2.1.1.289). Catalysed by precorrin-6B C5,15-methyltransferase / cobalt-precorrin-6B C5,C15-methyltransferase: cobL.
12) Cobalt-precorrin 8 <=> Cobyrinate (R05814, EC 5.4.99.60). Catalysed by precorrin-8X/cobalt-precorrin-8 methylmutase: cobH.
13) Cobyrinate => Cob(II)yrinate a,c diamide. Cobyrinate + 2 L-Glutamine + 2 ATP + 2 H2O <=> Cob(II)yrinate a,c diamide + 2 L-Glutamate + 2 ADP + 2 Orthophosphate (R05815, EC 6.3.5.11). Catalysed by cobyrinic acid a,c-diamide synthase: cobB_1, cbiA.

[Reaction sequence 3 (genes listed for only part of it)]
1) L-Glutamate => L-Glutamyl-tRNA(Glu). tRNA(Glu) + L-Glutamate + ATP <=> L-Glutamyl-tRNA(Glu) + Diphosphate + AMP (R05578, EC 6.1.1.17). Catalysed by glutamyl-tRNA synthetase: gltX_1 (BLTE_16040).
2) L-Glutamyl-tRNA(Glu) => (S)-4-Amino-5-oxopentanoate. Reaction R04109. No gene is listed for this step.
3) (S)-4-Amino-5-oxopentanoate => 5-Aminolevulinate. Reaction R02272. No gene is listed for this step.
4) 5-Aminolevulinate => Porphobilinogen. 2 5-Aminolevulinate <=> Porphobilinogen + 2 H2O (R00036, EC 4.2.1.24). Catalysed by porphobilinogen synthase: hemB (BLTE_19110).
5) Porphobilinogen => Hydroxymethylbilane. 4 Porphobilinogen + H2O <=> Hydroxymethylbilane + 4 Ammonia (R00084, EC 2.5.1.61). Catalysed by hydroxymethylbilane synthase: hemC (BLTE_33820).
6) Hydroxymethylbilane => Uroporphyrinogen III. Reaction R03165. No gene is listed for this step.
7) Uroporphyrinogen III => Coproporphyrinogen III. Uroporphyrinogen III <=> Coproporphyrinogen III + 4 CO2 (R03197, EC 4.1.1.37). Catalysed by uroporphyrinogen decarboxylase: hemE (BLTE_32510).
8) Coproporphyrinogen III => Protoporphyrinogen IX. Coproporphyrinogen III + Oxygen <=> Protoporphyrinogen IX + 2 CO2 + 2 H2O (R03220, EC 1.3.3.3). Catalysed by coproporphyrinogen III oxidase: hemF (BLTE_04250). Alternatively: Coproporphyrinogen III + 2 S-Adenosyl-L-methionine <=> Protoporphyrinogen IX + 2 CO2 + 2 L-Methionine + 2 5'-Deoxyadenosine (R06895, EC 1.3.98.3). Catalysed by oxygen-independent coproporphyrinogen III oxidase: BLTE_28410.
9) Protoporphyrinogen IX => Protoporphyrin. Protoporphyrinogen IX + 3 Quinone <=> Protoporphyrin + 3 Hydroquinone (R09489, EC 1.3.5.3). Catalysed by menaquinone-dependent protoporphyrinogen oxidase: hemG (BLTE_12840). Alternatively: Protoporphyrinogen IX + 3 Acceptor <=> Protoporphyrin + 3 Reduced acceptor (R12605, EC 1.3.99.-). Catalysed by protoporphyrinogen IX oxidase: BLTE_32520.
10) Protoporphyrin => Heme. Protoporphyrin + Fe2+ <=> Heme + 2 H+ (R00310, EC 4.98.1.1). Catalysed by protoporphyrin/coproporphyrin ferrochelatase: hemH (BLTE_23870).

[Reaction sequence 4 (genes listed for only part of it)]
1) Cob(II)yrinate a,c diamide => Adenosyl cobyrinate a,c diamide. Reaction R12184. No gene is listed for this step.
2) Adenosyl cobyrinate a,c diamide => Adenosyl cobyrinate hexaamide. Adenosyl cobyrinate a,c diamide + 4 L-Glutamine + 4 ATP + 4 H2O <=> Adenosyl cobyrinate hexaamide + 4 L-Glutamate + 4 Orthophosphate + 4 ADP (R05225, EC 6.3.5.10). Catalysed by adenosylcobyric acid synthase: cobQ_1 (BLTE_12850), cobQ_2 (BLTE_24580).
3) Adenosyl cobyrinate hexaamide => Adenosyl cobinamide. ATP + Adenosyl cobyrinate hexaamide + (R)-1-Aminopropan-2-ol <=> ADP + Orthophosphate + Adenosyl cobinamide (R07302, EC 6.3.1.10). Catalysed by cobalamin biosynthesis protein CobC: BLTE_12820; adenosylcobinamide-phosphate synthase: cobD (BLTE_12830).
4) Adenosyl cobinamide => Adenosyl cobinamide phosphate. Adenosyl cobinamide + ATP <=> Adenosyl cobinamide phosphate + ADP (R05221, EC 2.7.1.156). Catalysed by adenosylcobinamide kinase / adenosylcobinamide-phosphate guanylyltransferase: cobU (BLTE_24550). Alternatively: Adenosyl cobinamide + GTP <=> Adenosyl cobinamide phosphate + GDP (R06558, EC 2.7.1.156). Catalysed by adenosylcobinamide kinase / adenosylcobinamide-phosphate guanylyltransferase: cobU.
- Alternative to steps 3-4: Adenosyl cobyrinate hexaamide => Adenosyl cobinamide phosphate. Adenosyl cobyrinate hexaamide + D-1-Aminopropan-2-ol O-phosphate + ATP <=> Adenosyl cobinamide phosphate + ADP + Orthophosphate (R06529, EC 6.3.1.10). Catalysed by cobalamin biosynthesis protein CobC: BLTE_12820; adenosylcobinamide-phosphate synthase: cobD.
5) Adenosyl cobinamide phosphate => Adenosine-GDP-cobinamide. Adenosyl cobinamide phosphate + GTP <=> Adenosine-GDP-cobinamide + Diphosphate (R05222, EC 2.7.7.62). Catalysed by adenosylcobinamide kinase / adenosylcobinamide-phosphate guanylyltransferase: cobU.
6) New starting compound: Dimethylbenzimidazole => N1-(5-Phospho-alpha-D-ribosyl)-5,6-dimethylbenzimidazole. Nicotinate D-ribonucleotide + Dimethylbenzimidazole <=> Nicotinate + N1-(5-Phospho-alpha-D-ribosyl)-5,6-dimethylbenzimidazole + H+ (R04148, EC 2.4.2.21). Catalysed by nicotinate-nucleotide--dimethylbenzimidazole phosphoribosyltransferase: cobT_1 (BLTE_21860).
7) N1-(5-Phospho-alpha-D-ribosyl)-5,6-dimethylbenzimidazole => alpha-Ribazole. N1-(5-Phospho-alpha-D-ribosyl)-5,6-dimethylbenzimidazole + H2O <=> alpha-Ribazole + Orthophosphate (R04594, EC 3.1.3.73). Catalysed by alpha-ribazole phosphatase: gpmB (BLTE_24570).
8) Adenosine-GDP-cobinamide + alpha-Ribazole => Cobamide coenzyme. Cobamide coenzyme + GMP <=> Adenosine-GDP-cobinamide + alpha-Ribazole (R05223, EC 2.7.8.26). Catalysed by adenosylcobinamide-GDP ribazoletransferase: cobS_1 (BLTE_24560).

[Further reactions]
- Coproporphyrin III => Fe-coproporphyrin III. Fe-coproporphyrin III + 2 H+ <=> Coproporphyrin III + Fe2+ (R11329, EC 4.99.1.9). Catalysed by protoporphyrin/coproporphyrin ferrochelatase: hemH.
- Glycine => 5-Aminolevulinate. Succinyl-CoA + Glycine <=> 5-Aminolevulinate + CoA + CO2 (R00830, EC 2.3.1.37). Catalysed by 5-aminolevulinate synthase: hemA (BLTE_01450).
- Sirohydrochlorin => Siroheme. Siroheme + 2 H+ <=> Fe2+ + Sirohydrochlorin (R02864, EC 4.99.1.4). Catalysed by uroporphyrin-III C-methyltransferase / precorrin-2 dehydrogenase / sirohydrochlorin ferrochelatase: BLTE_21400, cysG.
- Uroporphyrinogen I => Coproporphyrinogen I. Uroporphyrinogen I <=> Coproporphyrinogen I + 4 CO2 (R04972, EC 4.1.1.37). Catalysed by uroporphyrinogen decarboxylase: hemE.
- Protoporphyrin => Magnesium protoporphyrin. ATP + Protoporphyrin + Magnesium cation + H2O <=> ADP + Orthophosphate + Magnesium protoporphyrin + 2 H+ (R03877, EC 6.6.1.1). Catalysed by magnesium chelatase subunit H: bchH (BLTE_02080); magnesium chelatase subunit D: BLTE_02290; magnesium chelatase subunit I: BLTE_02300.
- Magnesium protoporphyrin => Magnesium protoporphyrin monomethyl ester. S-Adenosyl-L-methionine + Magnesium protoporphyrin <=> S-Adenosyl-L-homocysteine + Magnesium protoporphyrin monomethyl ester (R04237, EC 2.1.1.11). Catalysed by magnesium-protoporphyrin O-methyltransferase: BLTE_02100.
- Divinylprotochlorophyllide => Protochlorophyllide. Divinylprotochlorophyllide + 2 H+ <=> Protochlorophyllide (R06271). Catalysed by divinyl protochlorophyllide a 8-vinyl-reductase: BLTE_03610.
- Chlorophyllide => Chlorophyll a. Chlorophyllide + Phytyl diphosphate <=> Chlorophyll a + Diphosphate (R06284, EC 2.5.1.62). Catalysed by chlorophyll/bacteriochlorophyll a synthase: BLTE_02020.
- Chlorophyllide => 3-Vinylbacteriochlorophyllide a. Chlorophyllide + 2 Reduced ferredoxin + ATP + H2O + 2 H+ <=> 3-Vinylbacteriochlorophyllide a + 2 Oxidized ferredoxin + ADP + Orthophosphate (R09053, EC 1.3.7.15). Catalysed by 3,8-divinyl chlorophyllide a/chlorophyllide a reductase subunit X: BLTE_02350; 3,8-divinyl chlorophyllide a/chlorophyllide a reductase subunit Y: BLTE_02360; 3,8-divinyl chlorophyllide a/chlorophyllide a reductase subunit Z: BLTE_02370.
- 3-Vinylbacteriochlorophyllide a => 3-Hydroxyethylbacteriochlorophyllide a. 3-Vinylbacteriochlorophyllide a + H2O <=> 3-Hydroxyethylbacteriochlorophyllide a (R09054, EC 4.2.1.165). Catalysed by 3-vinyl bacteriochlorophyllide hydratase: bchF (BLTE_02050).
- 3-Hydroxyethylbacteriochlorophyllide a => Bacteriochlorophyllide a. 3-Hydroxyethylbacteriochlorophyllide a + NAD+ <=> Bacteriochlorophyllide a + NADH + H+ (R09055, EC 1.1.1.396). Catalysed by bacteriochlorophyllide a dehydrogenase: BLTE_02340.
- Bacteriochlorophyllide b => Geranylgeranyl bacteriochlorophyllide b. Bacteriochlorophyllide b + Geranylgeranyl diphosphate <=> Geranylgeranyl bacteriochlorophyllide b + Diphosphate (R11517, EC 2.5.1.133). Catalysed by chlorophyll/bacteriochlorophyll a synthase: BLTE_02020.
- Geranylgeranyl bacteriochlorophyllide b => Bacteriochlorophyll b. Geranylgeranyl bacteriochlorophyllide b + 3 NADPH + 3 H+ <=> Bacteriochlorophyll b + 3 NADP+ (R11518, EC 1.3.1.111). Catalysed by geranylgeranyl diphosphate/geranylgeranyl-bacteriochlorophyllide a reductase: bchP (BLTE_02000).
- Bacteriochlorophyllide a => Geranylgeranyl bacteriochlorophyllide a. Geranylgeranyl diphosphate + Bacteriochlorophyllide a <=> Geranylgeranyl bacteriochlorophyllide a + Diphosphate (R11514, EC 2.5.1.133). Catalysed by chlorophyll/bacteriochlorophyll a synthase: BLTE_02020.
- Geranylgeranyl bacteriochlorophyllide a => Bacteriochlorophyll a. Bacteriochlorophyll a + 3 NADP+ <=> Geranylgeranyl bacteriochlorophyllide a + 3 NADPH + 3 H+ (R11226, EC 1.3.1.111). Catalysed by geranylgeranyl diphosphate/geranylgeranyl-bacteriochlorophyllide a reductase: bchP.
- Chlorophyllide => 3-Hydroxyethylchlorophyllide a. Chlorophyllide + H2O <=> 3-Hydroxyethylchlorophyllide a (R09059, EC 4.2.1.165). Catalysed by 3-vinyl bacteriochlorophyllide hydratase: bchF.
- 3-Hydroxyethylchlorophyllide a => 3-Hydroxyethylbacteriochlorophyllide a. 3-Hydroxyethylchlorophyllide a + 2 Reduced ferredoxin + ATP + H2O + 2 H+ <=> 3-Hydroxyethylbacteriochlorophyllide a + 2 Oxidized ferredoxin + ADP + Orthophosphate (R09060, EC 1.3.7.15). Catalysed by 3,8-divinyl chlorophyllide a/chlorophyllide a reductase subunit X: BLTE_02350; 3,8-divinyl chlorophyllide a/chlorophyllide a reductase subunit Y: BLTE_02360; 3,8-divinyl chlorophyllide a/chlorophyllide a reductase subunit Z: BLTE_02370.
- Chlorophyllide b => Chlorophyll b. Chlorophyllide b + Phytyl diphosphate <=> Chlorophyll b + Diphosphate (R09067, EC 2.5.1.62). Catalysed by chlorophyll/bacteriochlorophyll a synthase: BLTE_02020.
- Protochlorophyllide => Chlorophyllide. Chlorophyllide + Oxidized ferredoxin + 2 ADP + 2 Orthophosphate <=> Protochlorophyllide + Reduced ferredoxin + 2 ATP + 2 H2O (R06282, EC 1.3.7.7). Catalysed by light-independent protochlorophyllide reductase subunit L: bchL (BLTE_02090); light-independent protochlorophyllide reductase subunit N: bchN (BLTE_02060); light-independent protochlorophyllide reductase subunit B: bchB (BLTE_02070).
- 13(1)-Oxo-magnesium-protoporphyrin IX 13-monomethyl ester => Divinylprotochlorophyllide. 13(1)-Oxo-magnesium-protoporphyrin IX 13-monomethyl ester + S-Adenosyl-L-methionine <=> Divinylprotochlorophyllide + 5'-Deoxyadenosine + L-Methionine (R06270, EC 1.21.98.3). Catalysed by anaerobic magnesium-protoporphyrin IX monomethyl ester cyclase: BLTE_24540.
- 13(1)-Hydroxy-magnesium-protoporphyrin IX 13-monomethyl ester => 13(1)-Oxo-magnesium-protoporphyrin IX 13-monomethyl ester. 13(1)-Hydroxy-magnesium-protoporphyrin IX 13-monomethyl ester + S-Adenosyl-L-methionine <=> 13(1)-Oxo-magnesium-protoporphyrin IX 13-monomethyl ester + 5'-Deoxyadenosine + L-Methionine (R06269, EC 1.21.98.3). Catalysed by anaerobic magnesium-protoporphyrin IX monomethyl ester cyclase: BLTE_24540.
- Magnesium protoporphyrin monomethyl ester => 13(1)-Hydroxy-magnesium-protoporphyrin IX 13-monomethyl ester. Magnesium protoporphyrin monomethyl ester + S-Adenosyl-L-methionine + H2O <=> 13(1)-Hydroxy-magnesium-protoporphyrin IX 13-monomethyl ester + 5'-Deoxyadenosine + L-Methionine (R06268, EC 1.21.98.3). Catalysed by anaerobic magnesium-protoporphyrin IX monomethyl ester cyclase: BLTE_24540.
- Fe2+ => Fe3+. Oxygen + 4 Fe2+ + 4 H+ <=> 4 Fe3+ + 2 H2O (R00078, EC 1.16.3.1). Catalysed by bacterioferritin: bfr (BLTE_07650).
- Heme => Biliverdin-IX-delta + Fe2+. Heme + 3 Reduced acceptor + 3 Oxygen <=> Biliverdin-IX-delta + CO + Fe2+ + 3 Acceptor + 3 H2O (R11816, EC 1.14.99.58). Catalysed by heme oxygenase (biliverdin-IX-beta and delta-forming): hemO (BLTE_19160); heme oxygenase (biliverdin-IX-beta and delta-forming): BLTE_31220.
- Heme => Biliverdin-IX-beta + Fe2+. Heme + 3 Reduced acceptor + 3 Oxygen <=> Biliverdin-IX-beta + CO + Fe2+ + 3 Acceptor + 3 H2O (R11817, EC 1.14.99.58). Catalysed by heme oxygenase (biliverdin-IX-beta and delta-forming): hemO; heme oxygenase (biliverdin-IX-beta and delta-forming): BLTE_31220.

The pathway described above: Porphyrin metabolism - Blastochloris tepida
KEGG pathway blag00860
Class: Metabolism > Metabolism of cofactors and vitamins
